NADH dehydrogenase in Atlantibacter hermannii ATCC 33651

Genome GCF_008064855.1 (Gammaproteobacteria); 13 of 15 orthologous groups present.

- NuoB, NADH:ubiquinone oxidoreductase 20 kD subunit (chain B) or related Fe-S oxidoreductase (COG0377; EC 7.1.1.2): FV157_RS14330 (WP_002463453.1, 224 aa)
- NuoD, NADH:ubiquinone oxidoreductase 49 kD subunit (chain D) (COG0649; EC 7.1.1.2): FV157_RS14335 (WP_121497484.1, 603 aa)
- NuoA, NADH:ubiquinone oxidoreductase subunit 3 (chain A) (COG0838; EC 7.1.1.2): FV157_RS14325 (WP_002463454.1, 148 aa)
- NuoJ, NADH:ubiquinone oxidoreductase subunit 6 (chain J) (COG0839; EC 7.1.1.2): FV157_RS14365 (WP_002463446.1, 184 aa)
- NuoC, NADH:ubiquinone oxidoreductase 27 kD subunit (chain C) (COG0852; EC 7.1.1.2): FV157_RS14335 (WP_121497484.1, 603 aa)
- NuoH, NADH:ubiquinone oxidoreductase subunit 1 (chain H) (COG1005; EC 7.1.1.2): FV157_RS14355 (WP_002463448.1, 325 aa)
- NuoN, NADH:ubiquinone oxidoreductase subunit 2 (chain N) (COG1007; EC 7.1.1.2): FV157_RS14385 (WP_002463442.1, 485 aa)
- NuoM, NADH:ubiquinone oxidoreductase subunit 4 (chain M) (COG1008; EC 7.1.1.2): FV157_RS14380 (WP_148052508.1, 509 aa)
- NuoL, Membrane H+-translocase/NADH:ubiquinone oxidoreductase subunit 5 (chain L)/Multisubunit Na+/H+ antiporter, MnhA subunit (COG1009; EC 7.1.1.2): FV157_RS02585 (WP_043865686.1, 479 aa), FV157_RS14375 (WP_148052507.1, 613 aa)
- NuoG, NADH dehydrogenase/NADH:ubiquinone oxidoreductase 75 kD subunit (chain G) (COG1034; EC 7.1.1.2): FV157_RS14350 (WP_002463449.1, 908 aa)
- NuoI, Formate hydrogenlyase subunit 6/NADH:ubiquinone oxidoreductase 23 kD subunit (chain I) (COG1143; EC 7.1.1.2): FV157_RS02565 (WP_148051661.1, 183 aa), FV157_RS02910 (WP_002438090.1, 86 aa), FV157_RS13670 (WP_043864775.1, 231 aa), FV157_RS14360 (WP_002463447.1, 180 aa), FV157_RS19100 (WP_148052944.1, 1171 aa)
- NuoF, NADH:ubiquinone oxidoreductase, NADH-binding 51 kD subunit (chain F) (COG1894; EC 7.1.1.2): FV157_RS14345 (WP_002463450.1, 445 aa)
- NuoE, NADH:ubiquinone oxidoreductase 24 kD subunit (chain E) (COG1905; EC 7.1.1.2): FV157_RS14340 (WP_002463451.1, 166 aa)
Not found in this genome: NuoK (COG0713), NDUFA12 (COG3761)
